NAD metabolism in Roseburia inulinivorans ERR1022293
Subsystem of AGORA2 Roseburia inulinivorans ERR1022293, a genome-scale metabolic model of Roseburia inulinivorans ERR1022293, version 2.01. It holds 16 reactions and 12 genes.

reaction | equation | compartment | EC | gene rule | PMID
ASPO1: L-aspartate oxidase | L-aspartate + H2O + O2 → Hydrogen peroxide + Ammonium + Oxaloacetate | cytosol | 1.4.3.16 | ERR1022293.contigs.RAST.CDS.1909 | -
ASPO5: L-aspartate oxidase | L-aspartate + Fumarate → H+ + Iminoaspartate + Succinate | cytosol | 1.4.3.16 | - | -
QULNS: quinolinate synthase | Dihydroxyacetone phosphate + Iminoaspartate → 2 H2O + phosphate + quinolinate(2-) | cytosol | 4.1.99.- | ERR1022293.contigs.RAST.CDS.1908 | -
NNDPR: Nicotinate-Nucleotide Diphosphorylase (Carboxylating) | 2 H+ + 5-Phospho-alpha-D-ribose 1-diphosphate + quinolinate(2-) → CO2 + Nicotinate D-ribonucleotide + Diphosphate | cytosol | 2.4.2.19 | ERR1022293.contigs.RAST.CDS.1910 | -
NNATr: Nicotinate-Nucleotide Adenylyltransferase | ATP + H+ + Nicotinate D-ribonucleotide → Deamino-NAD+ + Diphosphate | cytosol | 2.7.7.1, 2.7.7.18 | ERR1022293.contigs.RAST.CDS.2155 | -
NADS1: NAD synthase (nh3) | ATP + Deamino-NAD+ + Ammonium → AMP + H+ + NAD+ + Diphosphate | cytosol | 6.3.1.5, 6.3.5.1 | ERR1022293.contigs.RAST.CDS.1336 | -
NADS2: NAD Synthase (Glutamine-Hydrolysing) | ATP + Deamino-NAD+ + L-glutamine + H2O → AMP + L-glutamate + H+ + NAD+ + Diphosphate | cytosol | 6.3.5.1 | ERR1022293.contigs.RAST.CDS.1336 | -
NNDMBRT: Nicotinate-nucleotide dimethylbenzimidazole phosphoribosyltransferase | 5,6-Dimethylbenzimidazole + Nicotinate D-ribonucleotide → N1-(5-Phospho-alpha-D-ribosyl)-5,6-dimethylbenzimidazole + H+ + Nicotinate | cytosol | 2.4.2.21 | ERR1022293.contigs.RAST.CDS.1893 | -
NAPRT: NAPRTase | H+ + Nicotinate + 5-Phospho-alpha-D-ribose 1-diphosphate → Nicotinate D-ribonucleotide + Diphosphate | cytosol | 2.4.2.11 | ERR1022293.contigs.RAST.CDS.2279 | -
NT5C: Nicotinate D-Ribonucleotide Phosphohydrolase | H2O + Nicotinate D-ribonucleotide → Nicotinate D-ribonucleoside + phosphate | cytosol | 3.1.3.-, 3.1.3.5 | ERR1022293.contigs.RAST.CDS.2907 | -
NP1_r: nucleotide phosphatase | H+ + Nicotinate + alpha-D-Ribose 1-phosphate ⇌ Nicotinate D-ribonucleoside + phosphate | cytosol | 2.4.2.1 | ERR1022293.contigs.RAST.CDS.2008 | -
ASPO6: L-aspartate oxidase | L-aspartate + O2 → Hydrogen peroxide + H+ + Iminoaspartate | cytosol | 1.4.3.16 | ERR1022293.contigs.RAST.CDS.1909 | -
NADK: NAD Kinase | ATP + NAD+ → ADP + H+ + NADP+ | cytosol | 2.7.1.23 | ERR1022293.contigs.RAST.CDS.3199 | -
NADK2: NAD kinase (dTTP) | dTTP + NAD+ → dTDP + H+ + NADP+ | cytosol | 2.7.1.23 | ERR1022293.contigs.RAST.CDS.3199 | -
PNP: Purine-Nucleoside Phosphorylase | phosphate + N-Ribosylnicotinamide ⇌ H+ + Nicotinamide + alpha-D-Ribose 1-phosphate | cytosol | 2.4.2.-, 2.4.2.1 | ERR1022293.contigs.RAST.CDS.2008 or ERR1022293.contigs.RAST.CDS.3447 | -
NNAM: nicotinamidase | H2O + Nicotinamide → Nicotinate + Ammonium | cytosol | 3.5.1.19 | ERR1022293.contigs.RAST.CDS.3443 | -

Genes: ERR1022293.contigs.RAST.CDS.1909, ERR1022293.contigs.RAST.CDS.3199, ERR1022293.contigs.RAST.CDS.1336, ERR1022293.contigs.RAST.CDS.2279, ERR1022293.contigs.RAST.CDS.3443, ERR1022293.contigs.RAST.CDS.2155, ERR1022293.contigs.RAST.CDS.1893, ERR1022293.contigs.RAST.CDS.1910, ERR1022293.contigs.RAST.CDS.2008, ERR1022293.contigs.RAST.CDS.2907, ERR1022293.contigs.RAST.CDS.3447, ERR1022293.contigs.RAST.CDS.1908